Organism: Serinicoccus chungangensis. Proteins placed by automatic annotation (unreviewed entries).

Sub-pathway: L-homocysteine from S-adenosyl-L-homocysteine
Step 1 of 1: adenosylhomocysteinase (EC 3.13.2.1). Genes: ahcY (AVL62_02555, A0A0W8I737)
  S-adenosyl-L-homocysteine + H2O = L-homocysteine + adenosine [RHEA:21708]

Pathway: L-homocysteine biosynthesis (amino-acid biosynthesis) in Serinicoccus chungangensis.
